# Propanoate metabolism - Gluconobacter thailandicus
KEGG pathway gti00640
Organism: Gluconobacter thailandicus (Prokaryotes > Bacteria > Alphaproteobacteria > Gluconobacter)
Projected from a reference pathway through KEGG orthologs, so not all of it need apply to this organism.
Class: Metabolism > Carbohydrate metabolism

[Reactions]
* (Z)-But-2-ene-1,2,3-tricarboxylate <=> (2S,3R)-3-Hydroxybutane-1,2,3-tricarboxylate. (2S,3R)-3-Hydroxybutane-1,2,3-tricarboxylate <=> (Z)-But-2-ene-1,2,3-tricarboxylate + H2O (R04425, EC 4.2.1.99). Catalysed by aconitate hydratase A / 2-methylisocitrate dehydratase: acnA (FXF46_03530).
* Propanoyl-CoA <=> Propionyladenylate. Propionyladenylate + CoA <=> AMP + Propanoyl-CoA (R00926, EC 6.2.1.1). Catalysed by acetyl-CoA synthetase: acs (FXF46_11080).
* Propionyladenylate <=> Propanoate. ATP + Propanoate <=> Diphosphate + Propionyladenylate (R01354, EC 6.2.1.1). Catalysed by acetyl-CoA synthetase: acs.
* Enzyme N6-(dihydrolipoyl)lysine => Enzyme N6-(lipoyl)lysine. Enzyme N6-(dihydrolipoyl)lysine + NAD+ <=> Enzyme N6-(lipoyl)lysine + NADH + H+ (R07618, EC 1.8.1.4). Catalysed by dihydrolipoyl dehydrogenase: lpdA (FXF46_13995).
* Propanoate <=> Propanoyl-CoA. Acetyl-CoA + Propanoate <=> Acetate + Propanoyl-CoA (R00928, EC 2.8.3.1). Catalysed by propionate CoA-transferase: FXF46_07555.
* Propanoate <=> Propanoyl phosphate. ATP + Propanoate <=> ADP + Propanoyl phosphate (R01353, EC 2.7.2.1). Catalysed by acetate kinase: FXF46_12410.
* 3-Oxopropanoate <=> beta-Alanine. L-Alanine + 3-Oxopropanoate <=> Pyruvate + beta-Alanine (R00907, EC 2.6.1.18). Catalysed by beta-alanine--pyruvate transaminase: FXF46_03270.
* Acetyl-CoA => Malonyl-CoA. ATP + Acetyl-CoA + HCO3- <=> ADP + Orthophosphate + Malonyl-CoA (R00742, EC 6.4.1.2). Catalysed by acetyl-CoA carboxylase, biotin carboxylase subunit: accC (FXF46_01825), accC (FXF46_12315); acetyl-CoA carboxylase carboxyl transferase subunit alpha: FXF46_09120; acetyl-CoA carboxylase carboxyl transferase subunit beta: FXF46_06350; acetyl-CoA carboxylase biotin carboxyl carrier protein: FXF46_01830, accB (FXF46_12310), FXF46_12320.
* Methylglyoxal => Hydroxyacetone. Methylglyoxal + NADPH + H+ <=> Hydroxyacetone + NADP+ (R02528, EC 1.1.1.-). Catalysed by NADP-dependent alcohol dehydrogenase: FXF46_15950.
* (S)-Lactate <=> Lactoyl-CoA. Lactoyl-CoA + Propanoate <=> (S)-Lactate + Propanoyl-CoA (R01449, EC 2.8.3.1). Catalysed by propionate CoA-transferase: FXF46_07555.
